Pyridoxal phosphate biosynthesis in Massilia putida 6NM-7

Genome GCF_001941825.1 (Betaproteobacteria); 5 of 8 orthologous groups present.

- PdxB, 4-phosphoerythronate dehydrogenase (COG1052; EC 1.1.1.290): BVG12_RS26865 (WP_075795070.1, 308 aa), BVG12_RS32100 (WP_075795951.1, 314 aa)
  4-phospho-D-erythronate + NAD(+) = (R)-3-hydroxy-2-oxo-4-phosphooxybutanoate + NADH + H(+)
- dxs, Deoxyxylulose-5-phosphate synthase (COG1154; EC 2.2.1.7): BVG12_RS07185 (WP_075791837.1, 592 aa), BVG12_RS24270 (WP_075794627.1, 622 aa)
  D-glyceraldehyde 3-phosphate + pyruvate + H(+) = 1-deoxy-D-xylulose 5-phosphate + CO2
- pdxA, 4-hydroxy-L-threonine phosphate dehydrogenase PdxA (COG1995; EC 1.1.1.262): BVG12_RS17640 (WP_075793536.1, 346 aa)
  4-(phosphooxy)-L-threonine + NAD(+) = 3-amino-2-oxopropyl phosphate + CO2 + NADH
- pdxJ, Pyridoxine 5'-phosphate synthase PdxJ (COG0854; EC 2.6.99.2): BVG12_RS10095 (WP_075792280.1, 260 aa)
  3-amino-2-oxopropyl phosphate + 1-deoxy-D-xylulose 5-phosphate = pyridoxine 5'-phosphate + phosphate + 2 H2O + H(+)
- pdxH, Pyridoxine/pyridoxamine 5'-phosphate oxidase (COG0259; EC 1.4.3.5): BVG12_RS17005 (WP_075793430.1, 401 aa)
  (1) pyridoxamine 5'-phosphate + O2 + H2O = pyridoxal 5'-phosphate + H2O2 + NH4(+). (2) pyridoxine 5'-phosphate + O2 = pyridoxal 5'-phosphate + H2O2
Not found in this genome: pdxK (COG2240), SNZ1 (COG0214), SNZ2 (COG0311)
